Protoporphyrin-IX biosynthesis in Cimex lectularius

Class: Porphyrin-containing compound metabolism. Proteins placed by automatic annotation (unreviewed entries).

Sub-pathway: 5-aminolevulinate from glycine
Step 1 of 1: 5-aminolevulinate synthase (EC 2.3.1.37). Genes: LOC106670938 (A0A8I6S4T1), LOC106664900 (A0A8I6TDF4)
  succinyl-CoA + glycine + H(+) = 5-aminolevulinate + CO2 + CoA [RHEA:12921]

Sub-pathway: coproporphyrinogen-III from 5-aminolevulinate
Step 1 of 4: porphobilinogen synthase (EC 4.2.1.24). Genes: LOC106667593 (A0A8I6RRF2)
  2 5-aminolevulinate = porphobilinogen + 2 H2O + H(+) [RHEA:24064]
Step 3 of 4: uroporphyrinogen-III synthase (EC 4.2.1.75). Genes: LOC106662206 (A0A8I6R9L1)
  hydroxymethylbilane = uroporphyrinogen III + H2O [RHEA:18965]
Step 4 of 4: uroporphyrinogen decarboxylase (EC 4.1.1.37). Genes: 106666467 (A0A8I6RQ83)
  uroporphyrinogen III + 4 H(+) = coproporphyrinogen III + 4 CO2 [RHEA:19865]

Sub-pathway: protoporphyrin-IX from protoporphyrinogen-IX
Step 1 of 1: protoporphyrinogen oxidase (EC 1.3.3.4). Genes: LOC106672769 (A0A8I6THA7)
  protoporphyrinogen IX + 3 O2 = protoporphyrin IX + 3 H2O2 [RHEA:25576]

Not placed at a step:
Other members. Genes: LOC106665678 (A0A8I6RLX4), LOC106672483 (A0A8I6S5P9)
